Pathway: Nicotinate and nicotinamide metabolism - Neobacillus drentensis
KEGG pathway ndt00760
Organism: Neobacillus drentensis (Prokaryotes > Bacteria > Bacilli > Neobacillus)
Genes are placed on KEGG's reference pathway by orthology. The organism may not use every step.
Class: Metabolism > Metabolism of cofactors and vitamins

NAD biosynthesis, aspartate => quinolinate => NAD (module M00115, complete in this genome):
Step 1: L-Aspartate => Iminoaspartate. L-Aspartate + Oxygen <=> Iminoaspartate + Hydrogen peroxide (R00481, EC 1.4.3.16). Catalysed by L-aspartate oxidase: nadB (L1999_22380).
Step 2: Iminoaspartate => Quinolinate. Quinolinate + 2 H2O + Orthophosphate <=> Iminoaspartate + Glycerone phosphate (R04292, EC 2.5.1.72). Catalysed by quinolinate synthase: nadA (L1999_22370).
Step 3: Quinolinate => Nicotinate D-ribonucleotide. Nicotinate D-ribonucleotide + Diphosphate + CO2 <=> Quinolinate + 5-Phospho-alpha-D-ribose 1-diphosphate (R03348, EC 2.4.2.19). Catalysed by nicotinate-nucleotide pyrophosphorylase (carboxylating): nadC (L1999_22375).
Step 4: Nicotinate D-ribonucleotide <=> Deamino-NAD+. ATP + Nicotinate D-ribonucleotide <=> Diphosphate + Deamino-NAD+ (R03005, EC 2.7.7.18). Catalysed by nicotinate-nucleotide adenylyltransferase: L1999_22035.
Step 5: Deamino-NAD+ => NAD+. ATP + Deamino-NAD+ + Ammonia <=> AMP + Diphosphate + NAD+ (R00189, EC 6.3.1.5). Catalysed by NAD+ synthase: nadE (L1999_25325).

Further reactions:
  Succinate semialdehyde => Succinate. Succinate semialdehyde + NAD+ + H2O <=> Succinate + NADH + H+ (R00713, EC 1.2.1.16). Catalysed by succinate-semialdehyde dehydrogenase / glutarate-semialdehyde dehydrogenase: L1999_09965, L1999_23925.
  Succinate semialdehyde => Succinate. Succinate semialdehyde + NADP+ + H2O <=> Succinate + NADPH + H+ (R00714, EC 1.2.1.16, 1.2.1.79). Catalysed by succinate-semialdehyde dehydrogenase / glutarate-semialdehyde dehydrogenase: L1999_09965, L1999_23925.
  Methylitaconate <=> 2,3-Dimethylmaleate (R03070, EC 5.3.3.6). Catalysed by methylitaconate Delta-isomerase: L1999_09465.
  Nicotinate D-ribonucleotide <=> Nicotinate. Nicotinate D-ribonucleotide + Diphosphate + ADP + Orthophosphate <=> Nicotinate + 5-Phospho-alpha-D-ribose 1-diphosphate + ATP + H2O + H+ (R01724, EC 6.3.4.21). Catalysed by nicotinate phosphoribosyltransferase: L1999_02405.
  Nicotinate D-ribonucleotide => Nicotinate D-ribonucleoside. Nicotinate D-ribonucleotide + H2O <=> Nicotinate D-ribonucleoside + Orthophosphate (R03346, EC 3.1.3.5). Catalysed by 2',3'-cyclic-nucleotide 2'-phosphodiesterase / 3'-nucleotidase / 5'-nucleotidase: L1999_25650.
  Nicotinate D-ribonucleoside <=> Nicotinate. Nicotinate D-ribonucleoside + Orthophosphate <=> Nicotinate + alpha-D-Ribose 1-phosphate + H+ (R02295, EC 2.4.2.1). Catalysed by purine-nucleoside phosphorylase: L1999_20930; purine-nucleoside phosphorylase: deoD (L1999_19630), deoD (L1999_28145).
  Nicotinamide D-ribonucleotide <=> NAD+. ATP + Nicotinamide D-ribonucleotide <=> Diphosphate + NAD+ (R00137, EC 2.7.7.18). Catalysed by nicotinate-nucleotide adenylyltransferase: L1999_22035.
  NAD+ => NADP+. ATP + NAD+ <=> ADP + NADP+ (R00104, EC 2.7.1.23). Catalysed by NAD+ kinase: L1999_06420, L1999_23190.
  NAD+ => Nicotinamide. NAD+ + Histone N6-acetyl-L-lysine + H2O <=> Nicotinamide + Histone-L-lysine + O-Acetyl-ADP-ribose + H+ (R10633, EC 2.3.1.286). Catalysed by NAD-dependent protein deacetylase/lipoamidase: L1999_16465.
  NAD+ => Nicotinamide. NAD+ + Protein N6-acetyl-L-lysine + H2O <=> Nicotinamide + Protein lysine + O-Acetyl-ADP-ribose + H+ (R10634, EC 2.3.1.286). Catalysed by NAD-dependent protein deacetylase/lipoamidase: L1999_16465.
  Nicotinamide D-ribonucleotide => Nicotinamide-beta-riboside. Nicotinamide D-ribonucleotide + H2O <=> Nicotinamide-beta-riboside + Orthophosphate (R02323, EC 3.1.3.5). Catalysed by 2',3'-cyclic-nucleotide 2'-phosphodiesterase / 3'-nucleotidase / 5'-nucleotidase: L1999_25650.
  Nicotinamide-beta-riboside <=> Nicotinamide. Nicotinamide-beta-riboside + Orthophosphate <=> Nicotinamide + alpha-D-Ribose 1-phosphate (R02294, EC 2.4.2.1). Catalysed by purine-nucleoside phosphorylase: L1999_20930; purine-nucleoside phosphorylase: deoD.

Modules complete in this genome:
  NAD biosynthesis, aspartate => quinolinate => NAD (M00115)
